Protein glycosylation in Agromyces fucosus

Class: Protein modification. Proteins placed by automatic annotation (unreviewed entries).

Other members. Genes: ESP57_18125 (A0A4Q2JJN1)
